One subsystem of EMBL GEMs Lactobacillus sucicola DSM 21376 JCM 15457, a genome-scale metabolic model of Lactobacillus sucicola DSM 21376 JCM 15457: 4 reactions and 3 genes.
The model file names no subsystems; reactions are grouped by the subsystem or pathway that their identifiers have in BiGG, VMH, KEGG or MetaCyc, so a group may be only a fragment of its pathway.

1. DCMP deaminase, EC 3.5.4.12
   DCMP + H+ + H2O <-> DUMP + Ammonium  (cytosol)
   Genes: WP_034986703.1

2. DCTP deaminase, EC 3.5.4.13
   CTP + H+ + H2O -> Ammonium + UTP  (cytosol)
   Genes: WP_034989117.1

3. ITP:cytidine 5'-phosphotransferase, EC 2.7.1.48
   Cytidine + ITP -> CMP + H+ + IDP  (cytosol)
   Genes: WP_034986744.1

4. Uridine kinase (ITP:Uridine), EC 2.7.1.48
   ITP + Uridine -> H+ + IDP + UMP  (cytosol)
   Genes: WP_034986744.1

Genes: WP_034986703.1, WP_034989117.1, WP_034986744.1

Subsystem: Pyrimidine metabolism